Organism: Marchantia polymorpha
Source: MapMan bin assignment (PLAZA 5.0)

Genes assigned to this bin (1):
- Mapoly0103s0014

MapMan bin: Protein biosynthesis > translation elongation > eEF2 mRNA-translocation factor activity > regulatory eEF2 diphthamide-modification > diphthamide biosynthesis co-chaperone (DPH4)
Identifier: 17.5.2.2.4
Parent bin: Protein biosynthesis > translation elongation > eEF2 mRNA-translocation factor activity > regulatory eEF2 diphthamide-modification
